Thiamine metabolism in 'Nostoc azollae' 0708
Subsystem of KBase model GCF_000196515.1, a genome-scale metabolic model of 'Nostoc azollae' 0708. It holds 6 reactions and 5 genes.
The model file names no subsystems; reactions are grouped by the subsystem or pathway that their identifiers have in BiGG, VMH, KEGG or MetaCyc, so a group may be only a fragment of its pathway.

- ATP + Toxopyrimidine <=> ADP + H+ + 4-Amino-5-phosphomethyl-2-methylpyrimidine in the cytosol. ATP:4-amino-5-hydroxymethyl-2-methylpyrimidine 5-phosphotransferase (EC 2.7.1.49), encoded by AAZO_RS01720.
- ATP + H+ + 4-Amino-5-phosphomethyl-2-methylpyrimidine <=> ADP + 4-Amino-2-methyl-5-diphosphomethylpyrimidine in the cytosol. ATP:4-amino-2-methyl-5-phosphomethylpyrimidine phosphotransferase (EC 2.7.4.7), encoded by AAZO_RS01720.
- 4-Methyl-5--2-phosphoethyl-thiazole + 4-Amino-2-methyl-5-diphosphomethylpyrimidine <=> PPi + Thiamine phosphate in the cytosol. 2-methyl-4-amino-5-hydroxymethylpyrimidine-diphosphate:4-methyl-5-(2-phosphoethyl)-thiazole 2-methyl-4-aminopyridine-5-methenyltransferase (EC 2.5.1.3), encoded by AAZO_RS15750.
- ATP + H+ + Thiamine phosphate <=> ADP + TPP in the cytosol. ATP:thiamin-phosphate phosphotransferase (EC 2.7.4.16), encoded by AAZO_RS03915.
- Glycine => 3 H+ + Iminoglycine in the cytosol. glycine oxidase (EC 1.4.3.19), encoded by AAZO_RS22875.
- Pyruvate + H+ + Glyceraldehyde3-phosphate => CO2 + 1-deoxy-D-xylulose5-phosphate in the cytosol. 1-Deoxy-D-xylulose-5-phosphate pyruvate-lyase (carboxylating) (EC 2.2.1.7), encoded by AAZO_RS20895.